Organism: Mariniblastus fucicola FC18, genome GCF_008087665.1 (Planctomycetota); 7 of 11 orthologous groups of one pathway present.

- Gdh, Glucose 1-dehydrogenase (COG1063; EC 1.1.1.47): MFFC18_RS01135 (WP_075082587.1, 372 aa), MFFC18_RS03690 (WP_075085153.1, 342 aa), MFFC18_RS05505 (WP_075081698.1, 342 aa), MFFC18_RS06965 (WP_084416930.1, 404 aa), MFFC18_RS12775 (WP_075084336.1, 343 aa), MFFC18_RS14680 (WP_162273918.1, 375 aa), MFFC18_RS14695 (WP_075083324.1, 348 aa)
- Gld, Glucose 1-dehydrogenase (COG2303; EC 1.1.5.9): MFFC18_RS04575 (WP_148618644.1, 636 aa)
- Gnl, Gluconolactonase (COG3386; EC 3.1.1.17): MFFC18_RS01590 (WP_084417173.1, 591 aa), MFFC18_RS04510 (WP_075081879.1, 292 aa), MFFC18_RS19500 (WP_075083493.1, 339 aa)
- GntK, Gluconate kinase (COG3265; EC 2.7.1.12): MFFC18_RS00745 (WP_075082662.1, 174 aa)
- GntF, Gluconate kinase (COG1070; EC 2.7.1.12): MFFC18_RS10615 (WP_075081499.1, 504 aa), MFFC18_RS12935 (WP_075082920.1, 510 aa)
- Gad, Gluconate dehydratase (COG4948; EC 4.2.1.39): MFFC18_RS00110 (WP_075085748.1, 436 aa), MFFC18_RS08345 (WP_075085558.1, 357 aa)
- GckA, Glycerate 2-kinase (COG2379; EC 2.7.1.165): MFFC18_RS07885 (WP_075085473.1, 444 aa)
Not found in this genome: CutA (COG1529), CutB (COG1319), CutC (COG2080), GarK (COG1929)

Pathway or system: Non-phosphorylated Entner-Doudoroff pathway.
